Regulon: OBART04G20640 targets (part 3 of 8)
Species: Oryza barthii
Database: PlantRegMap
Method: promoter scan with the factor's binding motif, no further support

Genes with the motif in their promoter, continued:
OBART03G32950, OBART09G01750, OBART05G00900, OBART03G02850, OBART11G14330, OBART03G18710, OBART04G23700, OBART02G35670, OBART07G21600, OBART02G26500, OBART06G25750, OBART11G09410, OBART07G26060, OBART02G35330, OBART11G17980, OBART05G06380, OBART06G22260, OBART08G16550, OBART01G31580, OBART03G29080, OBART01G13200, OBART05G03840, OBART11G10770, OBART10G11150, OBART06G19050,
OBART05G23580, OBART11G01510, OBART06G11630, OBART03G17270, OBART06G13980, OBART01G08260, OBART01G01850, OBART06G11100, EPlOBAG00000001953, OBART12G08580, OBART12G10230, OBART03G01460, OBART08G04620, OBART11G20690, OBART05G13290, OBART10G00110, OBART10G15770, OBART10G14650, OBART11G02210, OBART01G08580, OBART03G05090, OBART03G32080, OBART03G34530, OBART03G05190, OBART08G10530,
OBART09G00640, OBART06G13010, OBART03G28440, OBART08G02130, OBART07G25440, OBART06G16800, OBART05G17590, OBART12G17920, OBART07G24810, OBART05G01910, OBART03G19210, OBART02G17820, OBART04G29930, EPlOBAG00000000439, OBART08G19190, OBART03G17630, OBART05G19650, OBART01G12600, OBART05G24700, OBART05G17680, OBART03G22970, OBART08G04340, OBART09G17140, OBART04G23170, OBART01G29300,
OBART03G00190, OBART01G04680, OBART02G09580, OBART03G29100, OBART07G08010, EPlOBAG00000001079, OBART08G23360, OBART07G22230, OBART01G18360, OBART01G29850, OBART09G13250, OBART08G14830, OBART04G16850, OBART05G19870, OBART03G39600, OBART08G22630, OBART05G01160, OBART02G37140, OBART03G35820, OBART01G25740, OBART01G32930, OBART11G17970, OBART06G05470, OBART09G07390, OBART01G16860,
OBART07G01550, OBART03G28620, OBART05G24300, OBART02G09330, OBART11G09500, OBART01G16350, OBART01G40140, OBART09G19010, OBART07G10440, OBART01G07840, OBART05G23980, OBART08G10620, OBART04G13610, OBART05G25120, OBART05G26050, OBART09G02440, OBART09G08540, OBART05G05340, OBART04G20320, OBART09G14230, OBART05G15080, OBART06G16930, OBART03G33730, OBART10G15470, OBART05G05900,
OBART02G17840, OBART05G10120, OBART01G15000, OBART08G00480, OBART12G11250, OBART06G12070, OBART09G04130, OBART06G24450, OBART11G00480, OBART12G17550, OBART11G18230, OBART08G16570, OBART04G24480, OBART09G07420, OBART12G00260, OBART07G23920, OBART03G31130, OBART04G00850, OBART05G20210, OBART12G05440, EPlOBAG00000002358, OBART02G17450, OBART08G05250, OBART09G04210, OBART09G01730,
OBART07G25220, OBART12G17050, OBART07G02980, OBART12G00420, OBART10G18580, OBART08G07110, OBART02G25340, OBART12G19150, OBART05G11150, OBART01G33870, OBART11G01660, OBART06G20020, OBART12G20030, OBART01G10930, OBART06G25260, OBART07G18990, OBART11G23000, OBART07G14410, OBART03G09010, OBART02G14490, OBART02G29210, OBART06G08530, OBART04G16480, OBART01G45420, OBART03G27660,
OBART11G20590, OBART07G06140, OBART06G19560, OBART11G04310, OBART04G07190, OBART07G00130, OBART10G12180, EPlOBAG00000000438, OBART04G07780, OBART12G05020, OBART01G32310, OBART05G02040, OBART03G35540, OBART01G01760, OBART11G14810, OBART06G00420, OBART06G05230, OBART05G05160, OBART05G00840, OBART08G18330, OBART07G23780, OBART05G05590, OBART12G00980, OBART05G24210, OBART05G20590,
OBART03G29830, OBART05G04190, OBART01G15990, OBART01G40910, OBART03G06230, OBART02G06220, OBART01G39140, OBART02G36240, OBART07G20660, OBART10G06780, OBART05G27430, OBART02G13140, OBART10G08450, OBART10G15270, OBART01G28250, OBART07G15760, OBART10G09060, OBART08G01940, OBART03G41610, OBART02G19500, OBART03G07420, OBART04G12400, OBART08G20060, EPlOBAG00000000119, OBART04G26250,
OBART07G01740, OBART04G20780, OBART03G13910, OBART03G01000, OBART07G23560, OBART02G17320, OBART08G09440, OBART01G40530, OBART06G05210, OBART04G22490, OBART07G27330, OBART03G39270, OBART05G27920, OBART02G00580, MED18, OBART01G18060, OBART02G28510, OBART10G11530, OBART09G17400, OBART11G13390, OBART07G05660, OBART09G08980, OBART03G15910, OBART12G07880, OBART03G40230,
OBART10G12900, OBART07G26700, OBART03G05650, EPlOBAG00000002210, OBART03G18450, OBART08G06440, OBART04G02560, OBART05G02330, OBART04G14110, OBART05G24920, OBART10G10290, OBART02G32130, OBART05G05480, OBART08G21930, OBART04G23240, OBART12G17070, OBART02G24090, OBART07G02460, OBART03G04650, OBART03G10150, OBART11G01210, OBART03G38340, OBART01G36070, OBART10G02810, OBART07G05890,
OBART06G19690, OBART03G24490, OBART11G12730, OBART10G07660, OBART06G10270, OBART07G03500, OBART10G14320, OBART07G13770, OBART06G05800, OBART12G08370, OBART04G28750, OBART01G04200, OBART01G12930, OBART06G04750, OBART04G06050, OBART10G18790, OBART10G11920, OBART02G03290, OBART03G35870, OBART06G09540, OBART06G06790, OBART01G00320, OBART08G17100, OBART01G17000, OBART08G06620,
OBART02G03540, OBART06G24670, OBART03G11720, OBART07G00920, OBARTa0026G07.21, OBART02G35180, OBART07G17110, OBART05G00980, OBART08G22240, OBART12G08170, OBART02G29850, OBART02G06140, OBART01G45840, OBART12G16860, OBART02G23350, OBART02G28330, OBART02G15250, OBART07G24300, OBART02G16410, OBART04G00420, OBART05G15150, OBART10G15810, OBART05G26650, OBART02G34900, OBART04G29990,
OBART09G18250, OBART09G09720, OBART08G10440, OBART07G07860, OBART10G08270, OBART02G33770, OBART12G19590, OBART09G17280, OBART08G08290, OBART09G02110, OBART06G06720, OBART02G28840, OBART06G08380, OBART02G22740, OBART01G02030, OBART01G17460, OBART04G24890, OBART01G38290, OBART04G15260, OBART12G12350, OBART06G04880, OBART08G20330, OBART02G02660, OBART12G11470, OBART01G34280,
OBART12G18440, OBART10G05780, OBART10G14250, OBART08G07130, OBART01G34050, OBART07G20700, OBART11G14190, OBART08G20290, OBART12G16400, OBART06G08440, OBART07G06590, OBART02G06850, OBART01G06080, OBART02G08630, OBART08G05860, OBART04G04260, OBART01G14900, OBART05G22220, OBART03G33060, OBART08G15760, OBART05G00440, OBART11G05430, OBART04G02760, OBART04G21980, OBART01G36490,
OBART01G25440, OBART01G31910, OBART03G37600, OBART03G04890, OBART09G16640, OBART06G25710, OBART06G07500, OBART01G38210, OBART01G18940, OBART01G33210, OBART03G10710, OBART01G18560, OBART07G11790, OBART03G26390, OBART01G02540, OBART11G12300, OBART02G06600, OBART03G17300, OBART08G03390, OBART08G09930, OBART10G15020, OBART02G33720, OBART07G17170, OBART01G12480, OBART08G21960,
OBART11G21810, OBART05G03540, OBART10G11210, OBART06G06120, OBART03G32500, OBART10G09620, OBART07G04600, OBART11G16570, OBART09G07150, OBART02G19820, OBART04G10950, OBART07G11480, OBART10G17180, OBART05G20330, OBART05G05090, OBART05G11210, OBART02G00570, OBART06G23000, OBART11G05740, OBART02G33170, OBART06G13650, OBART02G02130, OBART05G08500, OBART05G00520, OBART10G14270,
OBART05G26620, OBART04G13110, OBART02G10950, OBART07G00430, OBART03G26600, OBART03G30920, OBART03G21900, OBART06G10510, OBART07G04520, OBART11G05940, OBART02G17730, OBART10G03710, OBART02G10380, OBART07G24050, OBART10G13870, OBART05G23480, OBART12G10690, OBART02G04560, OBART04G27490, OBART02G22210, OBART06G24490, OBART01G36340, OBART02G19240, OBART07G08500, OBART10G01070,
OBART06G17220, OBART07G00410, OBART04G09080, OBART03G41620, OBART02G12470, OBART06G07750, OBART05G05070, OBART01G19090, OBART07G04060, OBART09G15810, OBART04G21060, OBART08G03770, OBART11G03060, OBART12G15740, OBART02G22680, OBART08G07840, OBART09G09380, OBART03G08410, OBART06G18550, OBART06G06300, OBART06G07950, OBART05G06330, OBART11G22660, OBART02G14640, OBART02G35150,
OBART07G04740, OBART01G42920, OBART09G14800, OBART12G19410, OBART10G00130, OBART11G19030, OBART01G16440, OBART05G06500, OBART10G17970, OBART08G20240, OBART05G20120, OBART02G24500, OBART05G01780, OBARTa0044N24.18-1, OBART04G22330, OBART03G17140, OBART02G20850, OBART08G14820, OBART02G26740, OBART12G15150, OBART12G18230, OBART06G00810, OBART12G08720, OBART03G21670, OBART02G34680,
OBART12G19200, OBART12G05260, OBART11G22760, OBART06G01440, OBART11G06460, OBART12G11550, OBART08G11330, OBART09G08390, EPlOBAG00000002152, OBART03G17310, OBART01G21980, OBART03G10380, OBART06G14960, OBART09G17950, OBART06G14000, OBART05G04590, OBART01G43540, OBART12G01750, OBART02G34710, EPlOBAG00000001989, OBART04G02710, OBART03G33920, OBART05G17780, OBART12G18400, OBART01G03460,
OBART06G22610, OBART05G14280, OBART03G37690, OBART06G18600, OBART02G11620, OBART07G14340, OBART09G15680, OBART07G07400, OBART03G04400, OBART03G41370, OBART05G26020, OBART09G09540, OBART12G10800, OBART03G13830, OBART10G15060, OBART03G22910, OBART01G34960, OBART02G11510, OBART03G08380, OBART02G05830, OBART05G12970, OBART05G10350, OBART07G22610, OBART03G36260, OBART02G05440,
OBART02G35240, OBART05G00370, OBART02G22410, OBART01G07140, OBART01G41260, OBART01G21730, OBART03G17160, OBART08G08550, OBART05G19130, OBART02G22510, OBART07G19640, OBART05G24740, OBART10G08380, OBART06G11010, OBART05G26460, OBART12G16660, OBART02G06390, OBART03G05180, OBART04G06830, OBART07G02790, OBART06G18130, OBART02G34280, OBART06G16230, OBART03G38240, OBART08G19580,
OBART01G08980, OBART01G34190, EPlOBAG00000000245, OBART01G28070, OBART03G13480, OBART04G14330, OBART03G14570, OBART03G33990, OBART07G24230, OBART03G05770, OBART11G13720, OBART05G20740, OBART08G15310, OBART01G20260, OBART03G04620, OBART03G37640, OBART07G22700, OBART04G09260, OBART10G18980, OBART06G10180, OBART03G14670, OBART08G15010, OBART01G07610, OBART10G12430, OBART11G21000,
OBART04G01870, OBART12G20050, OBART07G26470, OBART11G04800, OBART02G01920, OBART10G15740, OBART03G17150, OBART02G14080, OBART08G06310, OBART04G15430, OBART01G17040, OBART03G26310, OBART12G16330, OBART01G32210, OBART06G00320, EPlOBAG00000000817, OBART12G17080, OBART03G05810, OBART01G32020, OBART11G01250, OBART06G06990, OBART07G12970, OBART05G24160, OBART01G13400, OBART01G09090,
OBART03G16250, OBART05G18430, OBART02G11550, OBART11G06700, OBART03G37850, OBART04G02180, OBART08G05530, OBART05G25690, OBART03G15300, OBART02G27970, OBART09G05300, OBART06G24500, OBART01G02690, OBART02G00320, OBART06G10090, OBART05G27640, OBART03G27530, OBART05G17620, OBART02G24360, OBART02G27720, OBART01G29740, OBART06G24030, OBART03G21130, OBART06G21150, OBART10G19570,
OBART05G06660, OBART06G11580, OBART07G16570, OBART12G05180, OBART06G02360, OBART04G27290, OBART09G19160, OBART03G34140, OBART10G02400, OBART02G28750, OBART03G19180, OBART12G01820, OBART01G43720, OBART11G10880, OBART02G00030, OBART09G18370, EPlOBAG00000000412, OBART01G31540, OBART08G01720, OBART02G21310, OBART08G17360, OBART03G37180, OBART02G21180, OBART02G24480, OBART04G27680,
OBART05G03210, OBART09G04490, OBART03G05610, OBART01G12030, OBART02G14000, OBART04G00130, OBART03G00060, OBART03G16400, OBART09G03030, OBART09G02610, OBART01G22110, OBART10G10540, OBART03G07170, OBART04G27840, OBART01G06350, OBART08G07010, OBART07G08730, EPlOBAG00000001519, OBART02G30580, OBART06G23270, OBART06G06770, OBART07G24200, OBART03G39100, OBART01G07600, OBART11G14750,
OBART02G15130, OBART04G08450, OBART05G20700, OBART03G37590, OBART07G23850, OBART01G28370, OBART04G12000, OBART10G15090, OBART06G18290, OBART02G12010, OBART02G20350, OBART11G13520, OBART04G18680, OBART02G09070, OBART02G14630, OBART03G32220, OBART04G25940, OBART09G11330, OBART12G02560, OBART03G40130, OBART01G06180, OBART01G25780, OBART01G12020, OBART07G20610, OBART06G15740,
OBART06G09420, OBART02G33950, OBART01G37200, OBART10G17140, OBART03G36770, OBART04G00150, OBART01G06400, OBART03G29260, OBART12G00510, OBART05G11420, OBART01G10650, OBART09G11450, OBART10G14580, OBART06G24690, OBART04G14320, OBART11G22190, OBART08G01790, OBART09G10170, OBART08G20180, OBART01G04100, OBART03G07340, OBART05G04040, OBART10G18880, OBART08G23980, OBART07G04830,
OBART10G16140, OBART01G35290, OBART09G17330, OBART02G10340, OBART11G04190, OBART05G26120, OBART05G16340, OBART02G11810, OBART07G05970, OBART01G45410, OBART03G34320, EPlOBAG00000001435, OBART03G32320, OBART07G11070, OBART09G11430, OBART05G27160, OBART02G17070, OBART10G09610, OBART06G07680, OBART09G10840, OBART11G02910, OBART03G17670, OBART02G13590, OBART05G18730, OBART04G11930,
OBART07G13030, OBART08G14290, OBART02G29250, OBART03G27560, OBART02G34310, OBART03G30620, OBART02G12710, OBART03G14010, OBART12G04670, OBART04G06220, OBART12G15570, OBART03G20600, OBART03G13270, OBART06G27700, OBART02G14210, OBART07G01920, OBART04G22480, OBART10G04950, OBART08G19350, OBART01G04150, OBART09G16390, OBART01G01750, OBART09G10090, OBART01G10950, OBART07G02970,
OBART12G06860, OBART11G05340, OBART06G24080, OBART08G14890, OBART03G10870, OBART02G03940, OBART01G08070, OBART11G05980, OBART07G25350, OBART10G10110, OBART02G17180, OBART01G23030, OBART03G00200, OBART02G37290, OBART06G17170, OBART05G03350, OBART09G07280, OBART08G08360, OBART03G39140, OBART01G05830, OBART01G44410, OBART11G10920, OBART03G32470, OBART11G20100, OBART02G03000,
OBART12G00300, OBART01G29590, OBART03G34300, OBART06G22800, OBART03G15360, OBART02G37100, OBART06G26440, OBART07G00680, OBART03G17920, OBART06G15600, OBART06G26810, OBART10G09750, OBART02G38010, OBART12G10180, OBART05G16780, OBART05G01150, OBART12G19020, OBART04G11800, OBART09G19080, OBART12G18170, EPlOBAG00000002062, OBART01G31570, OBART09G10160, OBART05G03550, OBART02G06330,
OBART11G08380, EPlOBAG00000000244, OBART10G15620, OBART09G19570, OBART04G17630, OBART09G08220, OBART03G38070, OBART02G27620, OBART10G01160, OBART04G11880, OBART04G26940, OBART08G18870, OBART10G18500, OBART11G12920, OBART08G16780, OBART12G11260, OBART07G03480, OBART02G12630, OBART11G19160, OBART09G00170, OBART02G35800, OBART11G20210, OBART06G19810, OBART04G22370, OBART12G17380,
OBART07G23810, OBART05G24840, OBART03G34960, OBART12G07310, OBART03G06760, OBART10G13980, OBART06G11860, OBART03G05730, OBART08G22820, OBART06G21170, OBART04G16340, OBART08G01520, OBART10G14030, OBART10G04420, OBART07G03370, OBART09G03270, OBART03G32780, OBART02G35630, OBART01G34510, OBART07G26420, OBART11G05650, OBART01G43200, OBART04G16530, OBART03G38570, OBART02G17420,
OBART08G04540, OBART03G07840, OBART03G16390, OBART06G11870, OBART02G04980, OBART01G37510, OBART08G14490, OBART01G04080, PFP-ALPHA, OBART03G24070, OBART01G42100, OBART01G16220, OBART09G12340, OBART09G04410, OBART05G02590, OBART10G02450, OBART10G11460, OBART08G08610, OBART09G17360, OBART03G40330, OBART03G02040, OBART03G41330, OBART06G03670, EPlOBAG00000002194, OBART05G10500,
OBART09G07760, OBART01G03350, OBART04G20050, OBART03G34080, OBART12G09380, OBART10G15980, OBART07G14620, OBART11G19680, OBART01G15550, OBART05G24770, OBART11G22310, OBART02G29720, OBART07G25600, OBART03G39640, OBART04G20140, OBART09G18580, OBART08G12890, OBART02G10850, OBART08G03600, OBART07G17550, OBART12G14030, OBART03G31380, OBART08G14720, OBART08G02680, OBART02G18440,
OBART10G05300, OBART02G25790, OBART01G06040, OBART08G20220, OBART06G11130, OBART04G13570, OBART07G14860, OBART05G25250, OBART04G00230, OBART02G05590, OBART04G28760, OBART06G20890, OBART05G27580, OBART04G23740, OBART10G10190, OBART01G11150, OBART01G11650, OBART05G26240, OBART04G11550, OBART01G21310, OBART03G28790, OBART04G10060, OBART01G00150, OBART12G09160, OBART04G28410,
OBART04G15860, OBART01G35030, OBART06G18770, OBART05G11480, OBART09G19940, OBART10G15430, OBART12G18880, OBART03G13890, OBART02G17000, OBART10G19870, OBART12G12610, OBART01G13890, OBART03G01610, OBART03G37120, OBART01G42960, OBART03G10960, OBART01G22830, OBART07G26920, OBART08G04800, OBART03G21110, OBART04G04030, OBART02G21620, OBART03G39350, OBART02G22770, OBART12G15510,
OBART01G09870, OBART04G13720, OBART07G04690, OBART02G09990, OBART10G19740, OBART11G03580, OBART03G06420, OBART06G07130, EPlOBAG00000000319, OBART08G06720, OBART04G30660, OBART03G28510, OBART06G18040, OBART04G06130, OBART03G32870, OBART02G09920, OBART08G20760, OBART02G19360, OBART05G06870, OBART01G37450, OBART09G17440, OBART05G01970, OBART01G00570, OBART06G17440, OBART05G08660,
OBART03G08920, OBART07G10800, OBART07G23370, OBART03G07770, OBART07G09480, OBART04G02230, OBART08G11190, OBART10G07120, OBART02G10740, OBART01G40670, OBART03G13560, OBART01G16800, OBART03G30930, OBART01G35980, OBART03G04420, OBART04G09630, OBART03G28750, OBART08G11690, OBART05G02540, OBART09G11510, OBART04G26350, OBART03G40610, OBART09G07990, OBART10G13450, OBART02G09970,
OBART10G11450, OBART01G34200, OBART04G20080, OBART03G19840, OBART03G14810, OBART03G09810, OBART02G01540, OBART01G05390, OBART08G06380, OBART06G26590, OBART11G22550, OBART01G27280, OBART04G02170, OBART02G18160, OBART08G17350, OBART08G17750, OBART02G17120, OBART11G14580, OBART03G23600, OBART11G03900, OBART05G25590, OBART07G11370, EPlOBAG00000000285, OBART05G24880, OBART12G12620,
OBART04G16220, OBART01G28220, OBART03G26080, OBART08G05260, OBART02G03010, EPlOBAG00000002386, OBART07G00440, OBART03G12590, OBART01G20770, OBART05G20240, OBART03G16550, OBART08G11770, OBART06G25250, OBART02G08040, OBART01G18770, OBART08G13350, OBART05G23550, OBART03G34460, OBART01G45280, OBART06G09280, OBART06G04290, OBART09G11920, OBART02G03110, OBART12G11240, OBART01G15210,
OBART07G15890, OBART07G10810, OBART06G04230, OBART01G40090, OBART03G15570, OBART10G15230, OBART03G04900, OBART07G18050, OBART05G16770, OBART03G18120, OBART08G01640, OBART02G37470, OBART08G05790, OBART09G10420, OBART01G30320, OBART07G02960, OBART09G19880, OBART01G03570, OBART05G17070, OBART08G18980, EPlOBAG00000001957, OBART09G04740, OBART12G04700, OBART03G36160, OBART01G03830,
OBART11G05490, OBART01G11530, OBART06G25540, OBART10G04760, OBART12G13340, OBART05G20390, OBART09G10120, OBART10G16900, OBART08G09220, OBART02G11630, EPlOBAG00000002802, OBART04G24190, OBART04G21450, OBART10G03350, OBART07G06180, EPlOBAG00000000713, OBART04G22050, OBART07G00590, OBART04G15810, OBART10G17890, OBART04G15730, OBART11G11730, OBART05G16050, OBART03G04770, OBART10G03760,
OBART07G22780, OBART01G39000, OBART03G34880, OBART08G18160, OBART06G10290, OBART04G24310, OBART04G10730, OBART04G08980, OBART03G05470, OBART07G13860, OBART06G00660, OBART05G15970, OBART07G24190, OBART05G02380, OBART05G20970, OBART04G04610, OBART09G00110, OBART12G14270, OBART02G21610, OBART01G07660, OBART12G08890, OBART08G13070, OBART01G41070, OBART03G41900, OBART03G24260,
OBART01G27430, OBART01G40120, OBART12G04600, OBART10G16240, OBART08G20470, OBART12G18020, OBART07G07930, OBART03G41110, OBART02G33540, OBART04G07180, OBART06G24890, OBART02G10300, OBART07G02250, OBART10G15540, OBART06G00710, OBART01G22730, OBART04G10960, OBART01G06990, OBART05G07920, OBART01G41080, OBART06G10120, OBART03G11970, OBART01G44510, OBART10G08000, OBART02G18740,
OBART04G09560, OBART08G10650, OBART05G13060, OBART04G17430, OBART03G09070, OBART06G23290, OBART03G34810, OBART04G27370, OBART01G15350, OBART02G05320, OBART01G20960, OBART06G18200, OBART01G07780, EPlOBAG00000002090, OBART02G21500, OBART10G08890, OBART02G22540, OBART05G13730, OBART06G14870, OBART06G11720, OBART07G13250, OBART11G00810, EPlOBAG00000002561, OBART11G15350, OBART06G26330,
OBART01G21070, OBART08G09520, OBART03G32170, OBART02G29810, OBART04G20970, OBART11G08220, OBART10G16630, OBART12G02490, OBART09G13620, OBART02G32010, OBART10G14760, OBART03G09660, OBART10G12540, OBART01G19430, OBART08G23640, OBART05G21750, OBART10G10620, OBART12G09500, OBART03G16200, OBART01G39930, OBART11G03050, OBART04G23410, OBART08G17690, OBART12G00310, OBART03G13360,
OBART11G11070, OBART04G16210, OBART07G17560, OBART02G14060, OBART04G14230, OBART03G32330, OBART02G09710, OBART08G03820, OBART02G23520, OBART03G00440, OBART03G03850, OBART02G24640, OBART01G43610, OBART03G12340, OBART08G15290, OBART07G02770, OBART12G06300, OBART10G10530, OBART08G20590, OBART03G25050, OBART02G24370, EPlOBAG00000000228, OBART02G37260, OBART04G22000, OBART10G00770,
OBART10G17770, OBART06G27690, OBART05G17450, OBART03G16130, OBART10G19000, OBART10G10910, OBART11G02670, OBART02G37350, OBART08G22540, OBART12G03740, OBART02G09560, OBART08G14380, OBART01G30010, OBART01G40210, OBART01G18920, OBART06G26560, OBART04G29470, OBART02G23550, OBART04G18870, OBART02G30090, OBART03G41310, OBART12G06700, OBART01G40030, OBART09G10480, OBART08G08630,
OBART06G12640, OBART06G19090, OBART01G01280, OBART05G17170, OBART11G23870, OBART07G18800, OBART03G41250, OBART10G16030, OBART06G23570, OBART06G22910, OBART03G24530, OBART09G11470, EPlOBAG00000001416, OBART01G21400, OBART01G25110, OBART05G10110, OBART11G01480, OBART04G09760, OBART09G14650, OBART11G05680, OBART02G20980, OBART03G00360, OBART06G19730, OBART06G01280, OBART12G04200,
OBART03G26790, OBART04G10870, OBART07G13070, OBART03G37680, OBART06G01660, OBART01G20120, OBART02G34970, OBART01G26910, OBART04G13330, OBART06G15610, OBART01G08410, OBART03G33770, OBART11G14950, EPlOBAG00000000835, OBART05G12860, OBART03G08190, OBART06G05920, OBART10G02700, OBART03G29760, OBART06G01000, OBART10G16050, OBART03G38250, OBART02G08090, OBART03G15200, OBART01G09170,
OBART08G05330, OBART08G23560, OBART02G23400, OBART04G18250, OBART01G22310, OBART08G09610, OBART04G19500, OBART06G10060, OBART04G00140, OBART02G21140, OBART11G23070, OBART02G25360, OBART01G35870, OBART06G16660, OBART04G27930, OBART02G26590, OBART08G10710, OBART09G13480, OBART05G04100, EPlOBAG00000000246, OBART04G08510, OBART02G01380, OBART07G12940, OBART04G18980, OBART01G05750,
OBART01G24690, EPlOBAG00000000631, OBART09G13980, OBART01G01230, OBART05G27500, OBART08G10290, OBART02G36710, OBART03G19950, OBART01G45340, OBART08G18770, OBART07G16480, OBART01G41110, OBART04G22580, EPlOBAG00000000473, OBART07G10480, OBART02G20700, OBART02G06020, OBART01G36190, OBART04G02100, OBART02G27880, OBART05G15550, OBART03G24810, OBART04G02400, OBART03G17280, OBART10G12350,
OBART12G07520, OBART01G35410, OBART01G40070, OBART10G08340, OBART11G17850, OBART06G15380, OBART03G36040, OBART11G13910, OBART02G06690, OBART02G10760, OBART02G00390, OBART08G21030, OBART03G18770, OBART07G13680, OBART10G09860, OBART07G25360, OBART04G21720, OBART06G21380, OBART02G26900, OBART03G03210, OBART02G09740, OBART02G33650, OBART07G17000, EPlOBAG00000001916, OBART03G40060,
OBART03G33580, OBART09G09340, OBART08G23830, OBART10G03410, OBART08G08460, OBART07G20420, OBART10G10320, OBART01G20290, OBART02G29020, OBART02G36510, OBART08G19660, OBART09G06240, OBART09G13100, OBART02G04430, OBART12G11860, OBART08G00950, OBART06G01730, OBART02G27410, OBART03G10890, OBART08G14060, OBART08G03450, OBART12G05530, OBART08G11500, OBART01G05900, OBART02G06620,
OBART12G11770, OBART03G22670, OBART06G10870, OBART03G05450, OBART01G11280, OBART07G03560, OBART09G06850, OBART01G36630, OBART03G39200, OBART04G13460, OBART03G28260, OBART02G25040, OBART03G02520, OBART02G01300, OBART07G15810, OBART09G15540, OBART10G07870, OBART05G01790, OBART11G15090, OBART04G07740, OBART02G29870, OBART03G26050, OBART06G06210, OBART02G33550, OBART06G18230,
OBART03G25190, OBART06G01260, OBART06G27810, OBART10G13760, OBART06G27300, OBART12G14440, OBART05G15780, OBART03G25080, OBART11G03440, OBART03G25210, OBARTa0025D24.13, OBART07G06620, OBART02G18650, OBART03G17210, OBART07G10160, OBART07G04530, OBART05G10720, OBART02G16760, OBART07G04900, OBART10G16250, OBART11G11120, OBART12G14080, OBART07G17770, OBART04G16590, OBART01G07480,
OBART11G18630, OBART05G22460, OBART10G06160, OBART11G11300, OBART07G21800, OBART02G26780, OBART04G01400, OBART07G14220, OBART11G16660, OBART09G13490, OBART12G11880, OBART06G03270, OBART05G13090, OBART04G02680, OBART04G28420, OBART03G32510, OBART07G02750, OBART11G18540, OBART10G02250, OBART04G13710, OBART01G43020, OBART06G21860, OBART07G13980, OBART05G14200, OBART03G36430,
OBART01G22770, OBART01G41290, OBART09G19500, OBART04G05890, OBART09G20390, OBART02G20760, OBART03G38390, OBART01G23800, OBART05G14040, OBART02G31940, OBART06G09380, OBART11G17260, OBART11G18550, OBART10G17670, OBART01G08340, OBART04G28560, OBART04G05410, OBART01G29260, OBART06G08540, OBART07G24170, OBART05G15720, OBART02G29100, OBART01G45660, OBART10G14060, OBART03G07260,
OBART03G00750, OBART05G07290, OBART03G14590, OBART03G24630, OBART07G23300, OBART07G14540, OBART12G04050, OBART12G18720, OBART02G27480, OBART09G15640, OBART01G02520, OBART05G14050, OBART09G10980, OBART05G14100, OBART03G25350, OBART04G22940, OBART01G35930, OBART07G25060, OBART03G18920, OBART01G43170, OBART08G06010, OBART06G28250, EPlOBAG00000000433, OBART12G15470, OBART06G12670,
EPlOBAG00000000232, OBART01G31340, OBART02G01070, OBART04G13960, OBART02G00150, OBART04G27470, OBART03G33810, OBART05G03700, OBART03G40670, OBART10G04540, OBART03G04920, OBART10G14410, OBART08G20730, OBART03G14190, OBART07G07710, OBART03G07360, OBART02G27010, OBART03G36390, OBART01G24480, OBART05G26210, OBART11G21850, OBART02G12490, OBART04G05010, OBART05G20770, OBART10G09380,
OBART09G03420, OBART11G07910, OBART11G15720, OBART03G33660, OBART09G18740, OBART06G09390, OBART01G02990, OBART01G33330, OBART10G14920, OBART10G07320, OBART06G06540, OBART09G04500, OBART06G10370, OBART09G06060, OBART06G08150, OBART04G12140, OBART07G19490, OBART01G22500, OBART02G21940, OBART01G16290, OBART07G20850, OBART09G07790, OBART08G19280, OBART08G02330, OBART10G12720,
OBART11G01200, OBART09G02100, OBART07G17800, OBART06G18530, OBART01G35100, OBART11G10410, OBART03G30650, OBART04G18460, OBART08G15390, OBART01G30250, OBART06G10820, OBART02G33020, OBART01G45570, OBART02G02220, OBART06G09530, OBART03G29600, OBART12G19360, OBART06G16900, OBART01G38400, OBART06G27680, OBART08G02960, OBART05G21610, OBART06G16500, OBART09G02840, OBART02G34080,
OBART11G12740, OBART07G10420, OBART05G21810, OBART12G00920, OBART11G22850, OBART12G07170, OBART01G03560, OBART02G15310, OBART04G16060, OBART01G10180, OBART06G21680, OBART09G15440, OBART01G34380, OBART07G00950, OBART08G04200, OBART01G09650, OBART06G04780, OBART09G18230, OBART08G20690, OBART08G21490, OBART03G21020, OBART03G19050, OBART01G42090, OBART12G02550, OBART08G05980,
OBART07G05260, EPlOBAG00000000492, OBART02G07600, OBART08G17780, OBART10G01120, OBART01G06700, OBART03G07050, OBART02G00510, OBART06G14570, OBART05G01260, OBART04G10920, OBART11G23460, OBART03G18680, OBART09G18940, OBART12G20150, OBART12G17460, OBART07G03460, OBART03G02730, OBART08G02290, OBART08G03830, OBART06G02120, OBART01G13050, OBART02G32370, OBART01G37240, OBART01G00880,
OBART06G02100, OBART03G03220, OBART05G26440, OBART11G03150, OBART08G22320, OBART03G15350, OBART09G14830, OBART11G05320, OBART06G05480, OBART08G00530, OBART03G05570, OBART12G16310, OBART02G30570, OBART03G38500, OBART08G08990, OBART03G13780, OBART07G08840, OBART06G01340, OBART04G23770, OBART12G00630, OBART05G20190, OBART09G16310, OBART06G13790, OBART11G12670, OBART08G12460,
OBART01G45190, OBART02G14790, OBART07G24440, OBART05G17860, OBART07G27170, OBART07G22570, OBART06G15000, OBART03G32120, OBART05G17370, OBART05G18280, OBART02G23890, OBART04G05320, OBART05G09870, OBART06G13150, OBART07G23440, OBART04G29100, OBART10G06900, OBART02G11210, OBART05G21850, OBART10G09270, OBART04G12540, OBART11G09120, OBART08G14660, OBART10G00540, OBART05G09010,
OBART01G33000, OBART11G05620, OBART03G25780, OBART07G24460, OBART05G04560, OBART09G15300, OBART02G30840, OBART07G24980, OBART03G14850, OBART06G03500, OBART10G10700, OBART07G26690, OBART09G07350, OBART07G13660, OBART09G19710, OBART06G05420, OBART07G03620, OBART04G07890, OBART11G09170, OBART01G11030, OBART03G02920, OBART06G18080, OBART04G08360, OBART03G37830, OBART01G34840,
OBART03G06850, OBART03G37880, OBART01G10270, OBART12G00120, EPlOBAG00000002639, OBART07G26200, OBART10G17240, OBART02G14310, OBART10G03590, OBART03G25690, OBART03G02160, OBART04G23910, OBART04G02610, OBART03G17930, OBART05G09450, OBART03G37480, OBART04G06620, OBART11G03860, OBART01G22880, OBART09G19690, OBART08G07750, OBART02G31410, OBART09G13150, OBART10G09350, OBART05G09490,
OBART08G17170, OBART01G30920, OBART03G26740, OBART10G07230, OBART06G27930, OBART11G07300, OBART11G20570, OBART12G11700, OBART04G24680, OBART07G13440, OBART03G07160, OBART09G18020, OBART07G27290, OBART02G07370, OBART08G19150, OBART07G21750, OBART05G04550, OBART07G10430, OBART04G25100, OBART01G01970, OBART08G06170, OBART06G02190, OBART12G01650, OBART01G30890, OBART01G25470
